Organism: Clostridium senegalense. Proteins placed by automatic annotation (unreviewed entries).

Sub-pathway: L-asparagine from L-aspartate (ammonia route)
Step 1 of 1: aspartate--ammonia ligase (EC 6.3.1.1). Genes: asnA (G3M99_09375, A0A6M0H366)
  L-aspartate + NH4(+) + ATP = L-asparagine + AMP + diphosphate + H(+) [RHEA:11372]

Pathway: L-asparagine biosynthesis (amino-acid biosynthesis) in Clostridium senegalense.
